inosine-5'-phosphate biosynthesis II

Organism: Oryza sativa japonica
Source: OryzaCyc PMN 17 (computationally predicted pathway/genome database)

Identifier: PWY-6124
Pathway class: Inosine-5'-phosphate Biosynthesis
Part of: superpathway of purine nucleotides de novo biosynthesis I
Linked pathways: 5-amino-1-(5-phospho-β-D-ribosyl)imidazole -> 5-Aminoimidazole Ribonucleotide Biosynthesis

Summary:
Supporting evidence for this pathway in Oryza sativa Japonica Group: This pathway is on the list of Common Viridiplantae Pathways (CVP) generated for the COMET project, which includes pathways that are thought to be present in all or most Viridiplantae species including algae. All UPP pathways are automatically imported into databases regardless of Pathologic predictions. Summary from MetaCyc: De novo biosynthesis of purines starts with the synthesis of IMP, which can be converted to all other purines. In the bacterium Escherichia coli IMP is synthesized from 5-amino-1-(5-phospho-β-D-ribosyl)imidazole in 6 steps (see inosine-5'-phosphate biosynthesis I). In eukaryotes the pathway consists of only 5 steps. The difference is in the first two steps, which are replaced in eukaryotes with a single reaction. The first 3 steps of this pathway are catalyzed in the yeast Saccharomyces cerevisiae by individual enzymes, while the last two steps are catalyzed by a single multifunctional enzyme. Saccharomyces cerevisiae possesses two isozymes of the multifunctional enzyme, encoded by the YLR028C and YMR120C genes. While these isozymes are indistinguishable with respect to activity, cellular location and subunit structure, they do differ in expression levels, and Ade17 is the major isozyme, accounting for approximately 90% activity[PMID 10877846, 9143321].

Reaction steps:
1. 5-amino-1-(5-phospho-β-D-ribosyl)imidazole + CO2 <=> 2 H+ + 5-amino-1-(5-phospho-D-ribosyl)imidazole-4-carboxylate (EC 4.1.1.21; AIRCARBOXY-RXN)
   enzyme: phosphoribosylaminoimidazole carboxylase, encoded by Os01g0199900
2. ATP + 5-amino-1-(5-phospho-D-ribosyl)imidazole-4-carboxylate + L-aspartate => H+ + ADP + phosphate + 5'-phosphoribosyl-4-(N-succinocarboxamide)-5-aminoimidazole (EC 6.3.2.6; SAICARSYN-RXN)
   enzyme: phosphoribosylaminoimidazolesuccinocarboxamide synthase, encoded by Os09g0467100, Os01g0109300
3. 5'-phosphoribosyl-4-(N-succinocarboxamide)-5-aminoimidazole => fumarate + 5-amino-1-(5-phospho-D-ribosyl)imidazole-4-carboxamide (EC 4.3.2.2; AICARSYN-RXN)
   enzyme: adenylosuccinate lyase, encoded by Os03g0313600
4. an N10-formyltetrahydrofolate + 5-amino-1-(5-phospho-D-ribosyl)imidazole-4-carboxamide <=> a tetrahydrofolate + 5-formamido-1-(5-phospho-D-ribosyl)-imidazole-4-carboxamide (EC 2.1.2.3; AICARTRANSFORM-RXN)
   enzyme: phosphoribosylaminoimidazolecarboxamide formyltransferase, encoded by Os08g0206600
5. 5-formamido-1-(5-phospho-D-ribosyl)-imidazole-4-carboxamide <=> IMP + H2O (EC 3.5.4.10; IMPCYCLOHYDROLASE-RXN)
   enzyme: IMP cyclohydrolase, encoded by Os08g0206600

Genes (5): Os01g0199900, Os09g0467100, Os01g0109300, Os03g0313600, Os08g0206600
